Pathway: Glycerolipid metabolism - Hylemonella gracilis
KEGG pathway hgr00561
Organism: Hylemonella gracilis (Prokaryotes > Bacteria > Betaproteobacteria > Hylemonella)
Derived from the reference map by orthology, which does not show that the pathway is active here.
Class: Metabolism > Lipid metabolism

Reactions
1-Acyl-sn-glycerol 3-phosphate => Phosphatidate. Phosphatidate + CoA <=> 1-Acyl-sn-glycerol 3-phosphate + Acyl-CoA (R02241, EC 2.3.1.51). Catalysed by 1-acyl-sn-glycerol-3-phosphate acyltransferase: DW355_01850, DW355_05540.
Glycerol => sn-Glycerol 3-phosphate. ATP + Glycerol <=> ADP + sn-Glycerol 3-phosphate (R00847, EC 2.7.1.30). Catalysed by glycerol kinase: glpK (DW355_01505).
Acyl phosphate + sn-Glycerol 3-phosphate => 1-Acyl-sn-glycerol 3-phosphate. Acyl phosphate + sn-Glycerol 3-phosphate <=> 1-Acyl-sn-glycerol 3-phosphate + Orthophosphate (R12241, EC 2.3.1.275). Catalysed by acyl phosphate:glycerol-3-phosphate acyltransferase: plsY (DW355_08710).
1,2-Diacyl-sn-glycerol => Phosphatidate. ATP + 1,2-Diacyl-sn-glycerol <=> ADP + Phosphatidate (R02240, EC 2.7.1.107). Catalysed by diacylglycerol kinase (ATP): DW355_15555.
D-Glyceraldehyde <=> D-Glycerate. D-Glyceraldehyde + NAD+ + H2O <=> D-Glycerate + NADH + H+ (R01752, EC 1.2.1.3). Catalysed by aldehyde dehydrogenase (NAD+): DW355_08960.
D-Glycerate => 2-Phospho-D-glycerate. D-Glycerate + ATP <=> 2-Phospho-D-glycerate + ADP (R08572, EC 2.7.1.165). Catalysed by glycerate 2-kinase: DW355_07110.
Acyl-[acyl-carrier protein] => Acyl phosphate. Acyl-[acyl-carrier protein] + Orthophosphate <=> Acyl phosphate + Acyl-carrier protein (R12240, EC 2.3.1.274). Catalysed by phosphate acyltransferase: DW355_09250.
